One subsystem of EMBL GEMs Oceanobacillus iheyensis HTE831, a genome-scale metabolic model of Oceanobacillus iheyensis HTE831: 4 reactions and 5 genes.
The model file names no subsystems; reactions are grouped by the subsystem or pathway that their identifiers have in BiGG, VMH, KEGG or MetaCyc, so a group may be only a fragment of its pathway.

- ATP + L-Glutamate + Ammonium => ADP + L-Glutamine + H+ + Phosphate in the cytosol. Glutamine synthetase (EC 6.3.1.2), encoded by WP_011066052.1.
- L-Glutamine + H2O => L-Glutamate + Ammonium in the cytosol. Glutaminase (EC 6.3.5.5), encoded by WP_011065276.1.
- L-Glutamate + H2O + NAD+ => 2-Oxoglutarate + H+ + NADH + Ammonium in the cytosol. Glutamate dehydrogenase  NAD (EC 1.4.1.4), encoded by WP_011066208.1.
- 2-Oxoglutarate + L-Glutamine + H+ + NADPH => 2 L-Glutamate + NADP+ in the cytosol. Glutamate synthase (NADPH) (EC 1.4.1.13), encoded by WP_011067495.1 and WP_011067496.1.

Subsystem: Glutamate metabolism